Cell cycle organisation > mitosis and meiosis > meiotic recombination > meiotic double strand break initiation > meiotic topoisomerase-VI complex > accessory component RHL1
Saccharum spontaneum, MapMan bin assignment (PLAZA 5.0)

Identifier: 13.3.5.2.1.4
Parent bin: Cell cycle organisation > mitosis and meiosis > meiotic recombination > meiotic double strand break initiation > meiotic topoisomerase-VI complex

Genes assigned to this bin (3):
- Sspon.08G0000340-1A
- Sspon.08G0000340-1P
- Sspon.08G0000340-2P
